Pathway: Pyruvate metabolism - Providencia alcalifaciens
KEGG pathway pala00620
Organism: Providencia alcalifaciens (Prokaryotes > Bacteria > Enterobacteria > Providencia)
Projected from a reference pathway through KEGG orthologs, so not all of it need apply to this organism.
Class: Metabolism > Carbohydrate metabolism

Pyruvate oxidation, pyruvate => acetyl-CoA (module M00307, complete in this genome)
(1) Pyruvate + Thiamin diphosphate => 2-(alpha-Hydroxyethyl)thiamine diphosphate. Pyruvate + Thiamin diphosphate <=> 2-(alpha-Hydroxyethyl)thiamine diphosphate + CO2 (R00014, EC 1.2.4.1). Catalysed by pyruvate dehydrogenase E1 component: aceE (CO695_10080).
(2) 2-(alpha-Hydroxyethyl)thiamine diphosphate + Enzyme N6-(lipoyl)lysine <=> [Dihydrolipoyllysine-residue acetyltransferase] S-acetyldihydrolipoyllysine + Thiamin diphosphate (R03270, EC 1.2.4.1). Catalysed by pyruvate dehydrogenase E1 component: aceE.
(3) [Dihydrolipoyllysine-residue acetyltransferase] S-acetyldihydrolipoyllysine <=> Acetyl-CoA + Enzyme N6-(dihydrolipoyl)lysine. Acetyl-CoA + Enzyme N6-(dihydrolipoyl)lysine <=> CoA + [Dihydrolipoyllysine-residue acetyltransferase] S-acetyldihydrolipoyllysine (R02569, EC 2.3.1.12). Catalysed by pyruvate dehydrogenase E2 component (dihydrolipoyllysine-residue acetyltransferase): aceF (CO695_10085).
  Alternative to steps 1-3: Pyruvate => Acetyl-CoA. Pyruvate + CoA + NAD+ <=> Acetyl-CoA + CO2 + NADH + H+ (R00209, EC 1.2.1.104). Catalysed by pyruvate dehydrogenase E1 component: aceE; dihydrolipoyl dehydrogenase: lpdA (CO695_10090); pyruvate dehydrogenase E2 component (dihydrolipoyllysine-residue acetyltransferase): aceF.
(4) Enzyme N6-(dihydrolipoyl)lysine <=> Enzyme N6-(lipoyl)lysine. Enzyme N6-(dihydrolipoyl)lysine + NAD+ <=> Enzyme N6-(lipoyl)lysine + NADH + H+ (R07618, EC 1.8.1.4). Catalysed by dihydrolipoyl dehydrogenase: lpdA.

Phosphate acetyltransferase-acetate kinase pathway, acetyl-CoA => acetate (module M00579, complete in this genome)
(1) Acetyl-CoA <=> Acetyl phosphate. Acetyl-CoA + Orthophosphate <=> CoA + Acetyl phosphate (R00230, EC 2.3.1.8). Catalysed by phosphate acetyltransferase: CO695_11715; putative phosphotransacetylase: CO695_06870.
(2) Acetyl phosphate <=> Acetate. ATP + Acetate <=> ADP + Acetyl phosphate (R00315, EC 2.7.2.1). Catalysed by acetate kinase: CO695_11720.

CAM (Crassulacean acid metabolism), dark (module M00168, complete in this genome)
(1) Phosphoenolpyruvate + CO2 => Oxaloacetate. Orthophosphate + Oxaloacetate <=> H2O + Phosphoenolpyruvate + CO2 (R00345, EC 4.1.1.31). Catalysed by phosphoenolpyruvate carboxylase: CO695_05235.
(2) Oxaloacetate <=> (S)-Malate. (S)-Malate + NAD+ <=> Oxaloacetate + NADH + H+ (R00342, EC 1.1.1.37). Catalysed by malate dehydrogenase: CO695_06180.

Further reactions
  (S)-Malate <=> Pyruvate + CO2. (S)-Malate + NADP+ <=> Pyruvate + CO2 + NADPH + H+ (R00216, EC 1.1.1.40). Catalysed by malate dehydrogenase (oxaloacetate-decarboxylating)(NADP+): CO695_13535.
  Pyruvate <=> Phosphoenolpyruvate. ATP + Pyruvate + H2O <=> AMP + Phosphoenolpyruvate + Orthophosphate (R00199, EC 2.7.9.2). Catalysed by pyruvate, water dikinase: CO695_15945.
  Phosphoenolpyruvate => Pyruvate. ATP + Pyruvate <=> ADP + Phosphoenolpyruvate (R00200, EC 2.7.1.40). Catalysed by pyruvate kinase: pyk (CO695_15150), CO695_15880.
  Acetyl phosphate => Acetate. Acetyl phosphate + H2O <=> Acetate + Orthophosphate (R00317, EC 3.6.1.7). Catalysed by acylphosphatase: CO695_17170.
  Acetyl-CoA + Formate <=> Pyruvate. Acetyl-CoA + Formate <=> CoA + Pyruvate (R00212, EC 2.3.1.54). Catalysed by formate C-acetyltransferase: pflB (CO695_17495).
  Acetate <=> Acetyl adenylate. ATP + Acetate <=> Diphosphate + Acetyl adenylate (R00316, EC 6.2.1.1). Catalysed by acetyl-CoA synthetase: acs (CO695_04385).
  Acetyl adenylate <=> Acetyl-CoA. Acetyl adenylate + CoA <=> AMP + Acetyl-CoA (R00236, EC 6.2.1.1). Catalysed by acetyl-CoA synthetase: acs.
  (S)-Malate <=> Pyruvate. (S)-Malate + NAD+ <=> Pyruvate + CO2 + NADH + H+ (R00214, EC 1.1.1.38). Catalysed by malate dehydrogenase (oxaloacetate-decarboxylating): CO695_06610, CO695_18115.
  Pyruvate => Acetate. Pyruvate + Ubiquinone + H2O <=> Acetate + Ubiquinol + CO2 (R03145, EC 1.2.5.1). Catalysed by pyruvate dehydrogenase (quinone): CO695_03715.
  Acetyl-CoA => Malonyl-CoA. ATP + Acetyl-CoA + HCO3- <=> ADP + Orthophosphate + Malonyl-CoA (R00742, EC 6.4.1.2). Catalysed by acetyl-CoA carboxylase, biotin carboxylase subunit: accC (CO695_07450); acetyl-CoA carboxylase carboxyl transferase subunit alpha: CO695_08775, CO695_14805; acetyl-CoA carboxylase carboxyl transferase subunit beta: CO695_11670; acetyl-CoA carboxylase biotin carboxyl carrier protein: accB (CO695_07455); acetyl-CoA/propionyl-CoA/long-chain acyl-CoA carboxylase, biotin carboxylase, biotin carboxyl carrier protein: CO695_12255.
  Acetyl-CoA => alpha-Isopropylmalate. alpha-Isopropylmalate + CoA <=> Acetyl-CoA + 3-Methyl-2-oxobutanoic acid + H2O (R01213, EC 2.3.3.13). Catalysed by 2-isopropylmalate synthase: CO695_09905.
  Pyruvate <=> (R)-Lactate. (R)-Lactate + Quinone <=> Pyruvate + Hydroquinone (R11591, EC 1.1.5.12). Catalysed by D-lactate dehydrogenase (quinone): CO695_12545.
  (R)-Lactate <=> Pyruvate. (R)-Lactate + NAD+ <=> Pyruvate + NADH + H+ (R00704, EC 1.1.1.28). Catalysed by D-lactate dehydrogenase (quinone): CO695_12545; D-lactate dehydrogenase: CO695_14975.
  Oxaloacetate <=> Phosphoenolpyruvate. ATP + Oxaloacetate <=> ADP + Phosphoenolpyruvate + CO2 (R00341, EC 4.1.1.49). Catalysed by phosphoenolpyruvate carboxykinase (ATP): pckA (CO695_04275).
  Phosphoenolpyruvate => Pyruvate. Nucleoside triphosphate + Pyruvate <=> NDP + Phosphoenolpyruvate (R02320, EC 2.7.1.40). Catalysed by pyruvate kinase: pyk, CO695_15880.
  (S)-Malate <=> Fumarate. (S)-Malate <=> Fumarate + H2O (R01082, EC 4.2.1.2). Catalysed by fumarate hydratase, class I: CO695_06780; fumarate hydratase, class II: fumC (CO695_06605), fumC (CO695_14455).
  Fumarate => Succinate. Quinone + Succinate <=> Hydroquinone + Fumarate (R02164, EC 1.3.5.1). Catalysed by succinate dehydrogenase flavoprotein subunit: CO695_07195; succinate dehydrogenase iron-sulfur subunit: CO695_07190; succinate dehydrogenase subunit C: CO695_07185; succinate dehydrogenase subunit D: CO695_07180.
  (S)-Malate <=> Oxaloacetate. (S)-Malate + FAD <=> Oxaloacetate + FADH2 (R01257, EC 1.1.5.4). Catalysed by malate dehydrogenase (quinone): mqo (CO695_06090).
  Acetaldehyde <=> Acetyl-CoA. Acetaldehyde + CoA + NAD+ <=> Acetyl-CoA + NADH + H+ (R00228, EC 1.2.1.10). Catalysed by acetaldehyde dehydrogenase (acetylating): CO695_06840; acetaldehyde dehydrogenase / alcohol dehydrogenase: CO695_14160.
  Ethanol <=> Acetaldehyde. Ethanol + NAD+ <=> Acetaldehyde + NADH + H+ (R00754, EC 1.1.1.1). Catalysed by acetaldehyde dehydrogenase / alcohol dehydrogenase: CO695_14160.
  (R)-S-Lactoylglutathione => (R)-Lactate. (R)-S-Lactoylglutathione + H2O <=> Glutathione + (R)-Lactate (R01736, EC 3.1.2.6). Catalysed by hydroxyacylglutathione hydrolase: gloB (CO695_01150), CO695_17315.
  (R)-Lactaldehyde <=> Methylglyoxal. (R)-Lactaldehyde + NAD+ <=> Methylglyoxal + NADH + H+ (R02527, EC 1.1.1.79). Catalysed by glyoxylate/hydroxypyruvate reductase: CO695_15325.
  (R)-S-Lactoylglutathione <=> Methylglyoxal. (R)-S-Lactoylglutathione <=> Glutathione + Methylglyoxal (R02530, EC 4.4.1.5). Catalysed by lactoylglutathione lyase: CO695_15810.

Other genes on the map
  CO695_02775: malate synthase
  CO695_06660: VOC family protein

Modules complete in this genome
  Phosphate acetyltransferase-acetate kinase pathway, acetyl-CoA => acetate (M00579)
  CAM (Crassulacean acid metabolism), dark (M00168)
  Pyruvate oxidation, pyruvate => acetyl-CoA (M00307)
